One subsystem of EMBL GEMs Simiduia agarivorans SA1 DSM 21679, a genome-scale metabolic model of Simiduia agarivorans SA1 DSM 21679: 5 reactions and 8 genes.
The model file names no subsystems; reactions are grouped by the subsystem or pathway that their identifiers have in BiGG, VMH, KEGG or MetaCyc, so a group may be only a fragment of its pathway.

- L-Glutamine + H2O -> L-Glutamate + Ammonium in the periplasm. Glutaminase (EC 6.3.5.5), encoded by WP_015046389.1.
- ATP + L-Glutamate + Ammonium -> ADP + L-Glutamine + H+ + Phosphate in the cytosol. Glutamine synthetase (EC 6.3.1.2), encoded by WP_015046744.1 or WP_015047651.1 or WP_015048165.1.
- L-Glutamine + H2O -> L-Glutamate + Ammonium in the cytosol. Glutaminase (EC 6.3.5.5), encoded by WP_015046029.1 or WP_015046389.1.
- L-Glutamate + H2O + NAD+ -> 2-Oxoglutarate + H+ + NADH + Ammonium in the cytosol. Glutamate dehydrogenase  NAD (EC 1.4.1.4), encoded by WP_016389145.1.
- 2-Oxoglutarate + L-Glutamine + H+ + NADPH -> 2 L-Glutamate + NADP+ in the cytosol. Glutamate synthase (NADPH) (EC 1.4.1.13), encoded by WP_015048240.1 and WP_015048241.1.

Genes: WP_015046744.1, WP_015047651.1, WP_015048165.1, WP_016389145.1, WP_015046029.1, WP_015046389.1, WP_015048240.1, WP_015048241.1

Subsystem: Glutamate metabolism